Xylan degradation in Trichoderma arundinaceum

Class: Glycan degradation. Proteins placed by automatic annotation (unreviewed entries).

Other members. Genes: TARUN_6299 (A0A395NIS4), TARUN_4822 (A0A395NMU9), TARUN_3619 (A0A395NRJ5), TARUN_2178 (A0A395NVC4), TARUN_1112 (A0A395NYK2)
